Pathway: Protein processing in endoplasmic reticulum - Labrus mixtus (cuckoo wrasse)
KEGG pathway lmix04141
Organism: Labrus mixtus (cuckoo wrasse) (Eukaryotes > Animals > Fishes > other Teleostei)
Projected from a reference pathway through KEGG orthologs, so not all of it need apply to this organism.
Class: Genetic Information Processing > Folding, sorting and degradation

[Interactions and regulation (reference wiring, genes placed by orthology)]
- sec13/sec31b/sec31a binds sec23b group (sec23b, sec23a, sec24c, sec24d, sec24b, sec24a, si:dkey-13n15.2) and sar1aa/sar1ab/sar1b.
- preb activates sar1aa/sar1ab/sar1b.
- ero1a/ero1b activates p4hb group (p4hb, pdia4, pdia6, txndc5).
- bcap31 binds the complex of ssr1 group (ssr1, ssr2, ssr4, 132977872 [SSR1]) + sec61a1a group (sec61a1a, sec61b, sec61g, 132977733 [SEC61A]).
- svip inhibits ubxn4 group (ubxn4, ubxn1, ubxn2a, ubxn6, nsfl1c) and nploc4.
- svip binds vcp/zgc:136908.
- ubxn4 group binds vcp/zgc:136908.
- nploc4 binds vcp/zgc:136908 and ufd1l.
- eif2ak3 activates eif2s1b by phosphorylation.
- eif2ak3 activates nfe2l2a.
- eif2s1b activates atf4b/atf4a.
- atf4b/atf4a activates ddit3.
- ddit3 inhibits bcl2b/132994404 [BCL2].
- nfe2l2a activates ddit3.
- wfs1b/wfs1a inhibits atf6/atf6b.
- atf6/atf6b activates ddit3.
- ern2 group (ern2, 132954001 [ERN1], 132954002 [ERN1], 132995625 [ERN1]) activates traf2b/132973776 [TRAF2]/132992599 [TRAF2] and xbp1.
- traf2b/132973776 [TRAF2]/132992599 [TRAF2] activates map3k5/si:ch211-1i11.3.
- map3k5/si:ch211-1i11.3 activates map2k7.
- map2k7 activates mapk8b group (mapk8b, mapk8a, mapk9, mapk10).
- xbp1 activates ddit3.

[Genes]
- ost4 (132985229): dolichyl-diphosphooligosaccharide---protein glycosyltransferase subunit 4 [K00730]
- mogs (132990387): (RefSeq) mannosyl-oligosaccharide glucosidase [K01228; EC 3.2.1.106]
- 132983696: mannosyl-oligosaccharide 1,2-alpha-mannosidase IA isoform X1 [K01230; EC 3.2.1.113]
- man1a1 (132984710): (RefSeq) mannosyl-oligosaccharide 1,2-alpha-mannosidase IA [K01230; EC 3.2.1.113]
- man1a2 (132986896): (RefSeq) mannosyl-oligosaccharide 1,2-alpha-mannosidase IB [K01230; EC 3.2.1.113]
- capn1 (132958173): (RefSeq) calpain-1 catalytic subunit [K01367; EC 3.4.22.52]
- 132975133: calpain-1 catalytic subunit-like [K01367; EC 3.4.22.52]
- 132988165: calpain-1 catalytic subunit-like [K01367; EC 3.4.22.52]
- 132992773: calpain-1 catalytic subunit-like [K01367; EC 3.4.22.52]
- 132992774: calpain-1 catalytic subunit-like [K01367; EC 3.4.22.52]
- 132993027: LOW QUALITY PROTEIN: calpain-1 catalytic subunit-like [K01367; EC 3.4.22.52]
- 132993610: calpain-1 catalytic subunit-like [K01367; EC 3.4.22.52]
- ngly1 (132990761): (RefSeq) peptide-N(4)-(N-acetyl-beta- glucosaminyl)asparagine amidase [K01456; EC 3.5.1.52]
- bcl2b (132979171): apoptosis regulator Bcl-2 [K02161]
- 132994404: apoptosis regulator Bcl-2 [K02161]
- skp1 (132988171): S-phase kinase-associated protein 1 [K03094]
- 132973776: TNF receptor-associated factor 2-like [K03173; EC 2.3.2.27]
- 132992599: TNF receptor-associated factor 5-like [K03173; EC 2.3.2.27]
- traf2b (132992668): (RefSeq) TNF receptor-associated factor 2 isoform X1 [K03173; EC 2.3.2.27]
- eif2s1b (132984829): translation initiation factor 2 subunit 1 [K03237]
- 132954656: heat shock 70 kDa protein 1-like [K03283]
- hspa8b (132980519): (RefSeq) heat shock protein family A (Hsp70) member 8b [K03283]
- hsc70 (132984134): (RefSeq) heat shock cognate 71 kDa protein [K03283]
- hspa8 (132988580): (RefSeq) heat shock cognate 71 kDa protein isoform X1 [K03283]
- hspa1b (132989263): (RefSeq) heat shock 70 kDa protein-like [K03283]
- 132991414: heat shock 70 kDa protein 1-like [K03283]
- 132995543: heat shock 70 kDa protein 1 [K03283]
- 132993997: cullin 1 [K03347]
- 132975131: calpain-2 catalytic subunit-like [K03853; EC 3.4.22.53]
- 132975132: calpain-2 catalytic subunit-like [K03853; EC 3.4.22.53]
- 132993622: calpain-2 catalytic subunit-like isoform X1 [K03853; EC 3.4.22.53]
- 132993654: calpain-2 catalytic subunit-like [K03853; EC 3.4.22.53]
- rbx1 (132995671): (RefSeq) E3 ubiquitin-protein ligase RBX1 [K03868; EC 2.3.2.32]
- hsp90ab1 (132984831): (RefSeq) heat shock protein HSP 90-beta [K04079]
- 132985143: heat shock protein HSP 90-alpha [K04079]
- hsp90aa1.1 (132985144): (RefSeq) heat shock protein HSP 90-alpha 1 [K04079]
- atf4b (132954446): (RefSeq) activating transcription factor 4b [K04374]
- atf4a (132987222): (RefSeq) cyclic AMP-dependent transcription factor ATF-4 [K04374]
- si:ch211-1i11.3 (132983712): (RefSeq) mitogen-activated protein kinase kinase kinase 5 [K04426; EC 2.7.11.25]
- map3k5 (132984743): (RefSeq) mitogen-activated protein kinase kinase kinase 5 [K04426; EC 2.7.11.25]
- map2k7 (132992889): (RefSeq) dual specificity mitogen-activated protein kinase kinase 7 isoform X1 [K04431; EC 2.7.12.2]
- mapk8b (132955886): (RefSeq) mitogen-activated protein kinase 8 isoform X1 [K04440; EC 2.7.11.24]
- mapk8a (132975264): (RefSeq) mitogen-activated protein kinase 8 isoform X1 [K04440; EC 2.7.11.24]
- mapk9 (132981812): (RefSeq) mitogen-activated protein kinase 9 [K04440; EC 2.7.11.24]
- mapk10 (132992007): (RefSeq) mitogen-activated protein kinase 10 isoform X1 [K04440; EC 2.7.11.24]
- ddit3 (132978154): (RefSeq) DNA damage-inducible transcript 3 protein [K04452]
- 132991671: ubiquilin-4-like [K04523]
- ube2j2 (132977478): (RefSeq) ubiquitin-conjugating enzyme E2 J2 [K04554; EC 2.3.2.23]
- ube2g2 (132987195): (RefSeq) ubiquitin-conjugating enzyme E2 G2 [K04555; EC 2.3.2.23]
- prkn (132975964): (RefSeq) E3 ubiquitin-protein ligase parkin [K04556; EC 2.3.2.31]
- ssr4 (132989215): translocon-associated protein subunit delta [K04571]
- ganabb (132982034): (RefSeq) neutral alpha-glucosidase AB isoform X1 [K05546; EC 3.2.1.207]
- nfe2l2a (132987436): (RefSeq) nuclear factor erythroid 2-related factor 2a [K05638]
- ube2d1b (132955956): (RefSeq) ubiquitin-conjugating enzyme E2 D1b [K06689; EC 2.3.2.23]
- ube2d4 (132974035): (RefSeq) ubiquitin-conjugating enzyme E2 D4 [K06689; EC 2.3.2.23]
- 132975461: ubiquitin-conjugating enzyme E2 D4-like [K06689; EC 2.3.2.23]
- 132982250: ubiquitin-conjugating enzyme E2 D3-like isoform X1 [K06689; EC 2.3.2.23]
- ube2d2 (132982378): (RefSeq) ubiquitin-conjugating enzyme E2 D2 [K06689; EC 2.3.2.23]
- 132992819: ubiquitin-conjugating enzyme E2 D2-like isoform X1 [K06689; EC 2.3.2.23]
- 132983322: dolichyl-diphosphooligosaccharide--protein glycosyltransferase subunit STT3B-like [K07151; EC 2.4.99.18]
- stt3a (132988505): (RefSeq) dolichyl-diphosphooligosaccharide--protein glycosyltransferase subunit STT3A [K07151; EC 2.4.99.18]
- 132990597: dolichyl-diphosphooligosaccharide--protein glycosyltransferase subunit STT3B [K07151; EC 2.4.99.18]
- sec61g (132993969): protein transport protein SEC61 subunit gamma and related proteins [K07342]
- mbtps2 (132994147): (RefSeq) membrane-bound transcription factor site-2 protease [K07765; EC 3.4.24.85]
- sar1aa (132955174): GTP-binding protein SAR1 [K07953; EC 3.6.5.-]
- sar1ab (132975365): GTP-binding protein SAR1 [K07953; EC 3.6.5.-]
- sar1b (132988190): GTP-binding protein SAR1 [K07953; EC 3.6.5.-]
- canx (132982239): calnexin [K08054]
- pdia3 (132972937): (RefSeq) protein disulfide-isomerase A3 [K08056; EC 5.3.4.1]
- pdia8 (132991319): (RefSeq) protein disulfide isomerase family A, member 8 [K08056; EC 5.3.4.1]
- 132955568: calreticulin [K08057]
- calr (132959420): calreticulin [K08057]
- calr3b (132979459): calreticulin [K08057]
- mbtps1 (132973073): (RefSeq) membrane-bound transcription factor site-1 protease [K08653; EC 3.4.21.112]
- 132954001: serine/threonine-protein kinase/endoribonuclease IRE1-like isoform X1 [K08852; EC 2.7.11.1, 3.1.26.-]
- 132954002: serine/threonine-protein kinase/endoribonuclease IRE1-like isoform X1 [K08852; EC 2.7.11.1, 3.1.26.-]
- ern2 (132988273): (RefSeq) serine/threonine-protein kinase/endoribonuclease IRE1 [K08852; EC 2.7.11.1, 3.1.26.-]
- 132995625: serine/threonine-protein kinase/endoribonuclease IRE1-like isoform X1 [K08852; EC 2.7.11.1, 3.1.26.-]
- eif2ak3 (132993100): (RefSeq) eukaryotic translation initiation factor 2-alpha kinase 3 [K08860; EC 2.7.11.1]
- xbp1 (132974351): (RefSeq) LOW QUALITY PROTEIN: X-box-binding protein 1 [K09027]
- atf6b (132991697): (RefSeq) cyclic AMP-dependent transcription factor ATF-6 beta [K09049]
- atf6 (132960285): (RefSeq) cyclic AMP-dependent transcription factor ATF-6 alpha [K09054]
- sec61b (132983973): protein transport protein SEC61 subunit beta [K09481]
- hspa4l (132993290): heat shock protein 110kDa [K09485]
- hyou1 (132988584): hypoxia up-regulated 1 [K09486]
- hsp90b1 (132972686): heat shock protein 90kDa beta [K09487]
- hspa5 (132992540): (RefSeq) endoplasmic reticulum chaperone BiP [K09490; EC 5.6.1.10]
- dnaja1 (132990715): DnaJ homolog subfamily A member 1 [K09502]
- dnaja2b (132972458): DnaJ homolog subfamily A member 2 [K09503]
- dnaja2a (132977663): DnaJ homolog subfamily A member 2 [K09503]
- dnajb1a (132954664): DnaJ homolog subfamily B member 1 [K09507]
- dnajb1b (132986828): DnaJ homolog subfamily B member 1 [K09507]
- dnajb2 (132987281): DnaJ homolog subfamily B member 2 [K09508]
- dnajb11 (132986970): DnaJ homolog subfamily B member 11 [K09517]
- dnajb12b (132955069): DnaJ homolog subfamily B member 12 [K09518]
- dnajb12a (132975361): DnaJ homolog subfamily B member 12 [K09518]
- dnajc1 (132979648): DnaJ homolog subfamily C member 1 [K09521]
- dnajc3b (132958246): DnaJ homolog subfamily C member 3 [K09523]
- dnajc3a (132987460): DnaJ homolog subfamily C member 3 [K09523]
- 132979633: DnaJ homolog subfamily C member 5 [K09525]
- dnajc5ga (132984689): DnaJ homolog subfamily C member 5 [K09525]
- dnajc5aa (132989870): DnaJ homolog subfamily C member 5 [K09525]
- dnajc5ab (132990197): DnaJ homolog subfamily C member 5 [K09525]
- dnajc5gb (132993666): DnaJ homolog subfamily C member 5 [K09525]
- dnajc10 (132986891): DnaJ homolog subfamily C member 10 [K09530; EC 1.8.4.-]
- sec63 (132985118): translocation protein SEC63 [K09540]
- cryaa (132959769): crystallin, alpha A [K09541]
- hspb6 (132984128): (RefSeq) heat shock protein beta-6 [K09542]
- 132988690: alpha-crystallin B chain-like [K09542]
- bag1 (132979326): BCL2-associated athanogene 1 [K09555]
- bag2 (132975206): BCL2-associated athanogene 2 [K09556]
- 132953991: E3 ubiquitin-protein ligase CHIP-like [K09561; EC 2.3.2.27]
- stub1 (132955439): (RefSeq) E3 ubiquitin-protein ligase CHIP [K09561; EC 2.3.2.27]
- hspbp1 (132954088): hsp70-interacting protein [K09562]
- p4hb (132981542): (RefSeq) protein disulfide-isomerase [K09580; EC 5.3.4.1]
- pdia4 (132994025): (RefSeq) protein disulfide-isomerase A4 [K09582; EC 5.3.4.1]
- pdia6 (132984885): (RefSeq) protein disulfide-isomerase A6 isoform X1 [K09584; EC 5.3.4.1]
- lman1 (132991985): lectin, mannose-binding 1 [K10080]
- lman2 (132982211): lectin, mannose-binding 2 [K10082]
- edem1 (132978027): ER degradation enhancer, mannosidase alpha-like 1 [K10084]
- edem2 (132960625): ER degradation enhancer, mannosidase alpha-like 2 [K10085]
- edem3 (132961190): ER degradation enhancer, mannosidase alpha-like 3 [K10086]
- si:ch211-282j22.3 (132991953): ER degradation enhancer, mannosidase alpha-like 3 [K10086]
- os9 (132977761): protein OS-9 [K10088]
- fbxo2 (132977077): F-box protein 2 [K10099]
- 132989779: F-box protein 6 [K10100]
- 132973677: ubiquitin-conjugating enzyme E2 G1-like [K10575; EC 2.3.2.23]
- ube2g1a (132988462): (RefSeq) ubiquitin-conjugating enzyme E2 G1a [K10575; EC 2.3.2.23]
- 132991843: ubiquitin-conjugating enzyme E2 G1-like [K10575; EC 2.3.2.23]
- ube2j1 (132985328): (RefSeq) ubiquitin-conjugating enzyme E2 J1 [K10578; EC 2.3.2.23]
- ube4b (132990439): (RefSeq) ubiquitin conjugation factor E4 B isoform X1 [K10597; EC 2.3.2.27]
- syvn1 (132982313): (RefSeq) E3 ubiquitin-protein ligase synoviolin [K10601; EC 2.3.2.27]
- amfra (132973544): (RefSeq) autocrine motility factor receptor a isoform X1 [K10636; EC 2.3.2.36]
- 132975923: E3 ubiquitin-protein ligase AMFR-like [K10636; EC 2.3.2.36]
- 132978587: E3 ubiquitin-protein ligase MARCHF6-like isoform X1 [K10661; EC 2.3.2.27]
- 132994338: E3 ubiquitin-protein ligase MARCHF6 [K10661; EC 2.3.2.27]
- rnf5 (132990909): (RefSeq) E3 ubiquitin-protein ligase RNF5 [K10666; EC 2.3.2.27]
- rnf185 (132992492): (RefSeq) E3 ubiquitin-protein ligase RNF185 isoform X1 [K10666; EC 2.3.2.27]
- rad23ab (132972029): UV excision repair protein RAD23 [K10839]
- rad23b (132992115): UV excision repair protein RAD23 [K10839]
- rad23aa (132995407): UV excision repair protein RAD23 [K10839]
- ero1a (132988903): ERO1-like protein alpha [K10950; EC 1.8.4.-]
- sec61a1a (132977640): protein transport protein SEC61 subunit alpha [K10956]
- 132977733: protein transport protein SEC61 subunit alpha [K10956]
- ero1b (132995780): ERO1-like protein beta [K10976; EC 1.8.4.-]
- derl1 (132984334): Derlin-1 [K11519]
- uggt2 (132987458): UDP-glucose:glycoprotein glucosyltransferase [K11718; EC 2.4.1.-]
- uggt1 (132992960): UDP-glucose:glycoprotein glucosyltransferase [K11718; EC 2.4.1.-]
- atxn3 (132993587): ataxin-3 [K11863; EC 3.4.22.-]
- sec62 (132979353): translocation protein SEC62 [K12275]
- rpn1 (132977631): dolichyl-diphosphooligosaccharide---protein glycosyltransferase subunit 1 (ribophorin I) [K12666]
- rpn2 (132977041): dolichyl-diphosphooligosaccharide---protein glycosyltransferase subunit 2 (ribophorin II) [K12667]
- dad1 (132978717): dolichyl-diphosphooligosaccharide---protein glycosyltransferase subunit DAD1/OST2 [K12668]
- ddost (132989452): dolichyl-diphosphooligosaccharide---protein glycosyltransferase subunit DDOST/WBP1 [K12670]
- 132977872: translocon-associated protein subunit alpha [K13249]
- ssr1 (132994581): translocon-associated protein subunit alpha [K13249]
- ssr2 (132991174): translocon-associated protein subunit beta [K13250]
- vcp (132974185): (RefSeq) transitional endoplasmic reticulum ATPase [K13525]
- zgc:136908 (132986856): (RefSeq) transitional endoplasmic reticulum ATPase [K13525]
- yod1 (132976894): ubiquitin thioesterase OTU1 [K13719; EC 3.1.2.-]
- txndc5 (132994417): (RefSeq) thioredoxin domain-containing protein 5 [K13984; EC 5.3.4.1]
- derl2 (132991765): Derlin-2/3 [K13989]
- ckap4 (132956376): cytoskeleton-associated protein 4 [K13999]
- rrbp1a (132975115): ribosome-binding protein 1 [K14000]
- 132993686: ribosome-binding protein 1 [K14000]
- sil1 (132982534): nucleotide exchange factor SIL1 [K14001]
- preb (132983309): prolactin regulatory element-binding protein [K14003]
- sec13 (132977160): protein transport protein SEC13 [K14004]
- sec31b (132955065): protein transport protein SEC31 [K14005]
- sec31a (132991781): protein transport protein SEC31 [K14005]
- sec23b (132984412): protein transport protein SEC23 [K14006]
- sec23a (132993756): protein transport protein SEC23 [K14006]
- sec24c (132955990): protein transport protein SEC24 [K14007]
- sec24d (132958795): protein transport protein SEC24 [K14007]
- si:dkey-13n15.2 (132974332): protein transport protein SEC24 [K14007]
- sec24b (132982194): protein transport protein SEC24 [K14007]
- sec24a (132988192): protein transport protein SEC24 [K14007]
- erlec1 (132975176): endoplasmic reticulum lectin 1 [K14008]
- bcap31 (132990286): B-cell receptor-associated protein 31 [K14009]
- zgc:113278 (132989633): translocating chain-associated membrane protein 1 [K14010]
- tram1 (132994077): translocating chain-associated membrane protein 1 [K14010]
- ubxn6 (132972031): UBX domain-containing protein 6 [K14011]
- nsfl1c (132990164): UBX domain-containing protein 1 [K14012]
- svip (132972622): small VCP/p97-interacting protein [K14014]
- nploc4 (132954950): nuclear protein localization protein 4 [K14015]
- ufd1l (132974507): ubiquitin fusion degradation protein 1 [K14016]
- plaa (132958315): phospholipase A-2-activating protein [K14018]
- wfs1b (132981920): wolfamin [K14020]
- wfs1a (132994818): wolfamin [K14020]
- selenos (132977813): selenoprotein S [K14025]
- sel1l (132985135): SEL1 protein [K14026]
- 132973400: homocysteine-responsive endoplasmic reticulum-resident ubiquitin-like domain member 2 protein [K14027]
- 132973401: homocysteine-responsive endoplasmic reticulum-resident ubiquitin-like domain member 1 protein [K14027]
- 132982498: dolichyl-diphosphooligosaccharide---protein glycosyltransferase subunit MAGT1/TUSC3 [K19478]
- tusc3 (132985484): dolichyl-diphosphooligosaccharide---protein glycosyltransferase subunit MAGT1/TUSC3 [K19478]
- man1b1b (132973826): (RefSeq) mannosidase, alpha, class 1B, member 1b isoform X1 [K23741; EC 3.2.1.209]
- man1b1a (132991959): (RefSeq) endoplasmic reticulum mannosyl-oligosaccharide 1,2-alpha-mannosidase isoform X1 [K23741; EC 3.2.1.209]
- ubxn4 (132970494): UBX domain-containing protein 1/4 [K24348]
- ubxn1 (132982032): UBX domain-containing protein 1/4 [K24348]
- ubxn2a (132985214): UBX domain-containing protein 2A [K24349]
- ostc (132958487): oligosaccharyltransferase complex subunit OSTC [K26501]
- tmem258 (132972561): transmembrane protein 258 [K26502]
- krtcap2 (132984054): dolichyl-diphosphooligosaccharide--protein glycosyltransferase subunit KCP2 [K28202]
